L-methionine biosynthesis via salvage pathway in Fictibacillus aquaticus

Class: Amino-acid biosynthesis. Proteins placed by automatic annotation (unreviewed entries).

Sub-pathway: S-methyl-5-thio-alpha-D-ribose 1-phosphate from S-methyl-5'-thioadenosine (hydrolase route)
Step 1 of 2: adenosylhomocysteine nucleosidase (EC 3.2.2.9); methylthioadenosine nucleosidase (EC 3.2.2.16). Genes: mtnN (CGZ90_08975, A0A235F9T0)
  S-methyl-5'-thioadenosine + H2O = 5-(methylsulfanyl)-D-ribose + adenine [RHEA:13617]
  5'-deoxyadenosine + H2O = 5-deoxy-D-ribose + adenine [RHEA:29859]
  S-adenosyl-L-homocysteine + H2O = S-(5-deoxy-D-ribos-5-yl)-L-homocysteine + adenine [RHEA:17805]
Step 2 of 2: S-methyl-5-thioribose kinase (EC 2.7.1.100). Genes: mtnK (CGZ90_04215, A0A235FCK2)
  5-(methylsulfanyl)-D-ribose + ATP = 5-(methylsulfanyl)-alpha-D-ribose 1-phosphate + ADP + H(+) [RHEA:22312]

Sub-pathway: L-methionine from S-methyl-5-thio-alpha-D-ribose 1-phosphate
Step 1 of 6: S-methyl-5-thioribose-1-phosphate isomerase (EC 5.3.1.23). Genes: mtnA (CGZ90_11385, A0A235F8B7), mtnA (CGZ90_04220, A0A235FCV4)
  5-(methylsulfanyl)-alpha-D-ribose 1-phosphate = 5-(methylsulfanyl)-D-ribulose 1-phosphate [RHEA:19989]
Step 2 of 6: methylthioribulose 1-phosphate dehydratase (EC 4.2.1.109). Genes: mtnB (CGZ90_04190, A0A235FCQ2)
  5-(methylsulfanyl)-D-ribulose 1-phosphate = 5-methylsulfanyl-2,3-dioxopentyl phosphate + H2O [RHEA:15549]
Step 3 of 6: 2,3-diketo-5-methylthiopentyl-1-phosphate enolase (EC 5.3.2.5). Genes: mtnW (CGZ90_04200, A0A235FCP4)
  5-methylsulfanyl-2,3-dioxopentyl phosphate = 2-hydroxy-5-methylsulfanyl-3-oxopent-1-enyl phosphate [RHEA:18769]
Step 4 of 6: 2-hydroxy-3-keto-5-methylthiopentenyl-1-phosphate phosphatase (EC 3.1.3.87). Genes: mtnX (CGZ90_04195, A0A235FDV7)
  2-hydroxy-5-methylsulfanyl-3-oxopent-1-enyl phosphate + H2O = 1,2-dihydroxy-5-(methylsulfanyl)pent-1-en-3-one + phosphate [RHEA:14481]
Step 5 of 6: acireductone dioxygenase (Ni(2+)-requiring) (EC 1.13.11.53); acireductone dioxygenase (Fe(2+)-requiring) (EC 1.13.11.54). Genes: mtnD (CGZ90_04185, A0A235FEB9)
  1,2-dihydroxy-5-(methylsulfanyl)pent-1-en-3-one + O2 = 3-(methylsulfanyl)propanoate + CO + formate + 2 H(+) [RHEA:14161]
  1,2-dihydroxy-5-(methylsulfanyl)pent-1-en-3-one + O2 = 4-methylsulfanyl-2-oxobutanoate + formate + 2 H(+) [RHEA:24504]

Not placed at a step:
Other members. Genes: CGZ90_10125 (A0A235FAA9)
